Phytohormone action > salicylic acid > biosynthesis
Quercus lobata, MapMan bin assignment (PLAZA 5.0)

Identifier: 11.8.1
Parent bin: Phytohormone action > salicylic acid
Child terms with annotated genes: Phytohormone action > salicylic acid > biosynthesis > isochorismate synthase (1)

Phytohormone action > salicylic acid > biosynthesis > isochorismate synthase (1):
QL10p015682
